Phospholipid metabolism in Slackia equolifaciens

Class: Lipid metabolism. Proteins placed by automatic annotation (unreviewed entries).

Member: acyl phosphate:glycerol-3-phosphate acyltransferase (EC 2.3.1.275). Genes: plsY (DMP06_08760, A0A3N0AUM7)
  an acyl phosphate + sn-glycerol 3-phosphate = a 1-acyl-sn-glycero-3-phosphate + phosphate [RHEA:34075]
Member: phosphate acyltransferase (EC 2.3.1.274). Genes: plsX (DMP06_03430, A0A3N0B273)
  a fatty acyl-[ACP] + phosphate = an acyl phosphate + holo-[ACP] [RHEA:42292]
Other members. Genes: DMP06_08835 (A0A3N0AUI1), pgsA (DMP06_03005, A0A3N0B264)
